Glutathione metabolism in Secundilactobacillus pentosiphilus
Subsystem of Lactobacillus sp. IWT25 strain IWT25 (Tjmoutinho/Lactobacillus), a genome-scale metabolic model of Secundilactobacillus pentosiphilus. It holds 5 reactions and 6 genes.
The model file names no subsystems; reactions are grouped by the subsystem or pathway that their identifiers have in BiGG, VMH, KEGG or MetaCyc, so a group may be only a fragment of its pathway.

1. L-cysteinylglycine dipeptidase (rxn00650_c), EC 3.4.11.1, 3.4.11.2, 3.4.11.23
   H2O + Cys-Gly <-> Glycine + L-Cysteine  (cytosol)
   Genes: (1714682_._3_._peg_._1070 or 1714682_._3_._peg_._48) or 1714682_._3_._peg_._2247

2. L-Glutamate:L-cysteine gamma-ligase (ADP-forming) (rxn00646_c), EC 6.3.2.2
   ATP + L-Glutamate + L-Cysteine -> ADP + Phosphate + H+ + gamma-Glutamylcysteine  (cytosol)
   Genes: 1714682_._3_._peg_._498

3. glutathione gamma-glutamylaminopeptidase (rxn00350_c), EC 2.3.2.2, 3.4.19.13
   L-Glutamate + Cys-Gly -> H2O + GSH  (cytosol)

4. Glutathione:hydrogen-peroxide oxidoreductase (rxn00205_c), EC 1.11.1.9
   H2O2 + 2 GSH -> 2 H2O + Oxidized glutathione  (cytosol)
   Genes: 1714682_._3_._peg_._1063 or 1714682_._3_._peg_._1063

5. Thiosulfate:thiol sulfurtransferase (rxn06060_c), EC 2.8.1.3
   2 GSH + H2S2O3 <-> H+ + Sulfite + Oxidized glutathione + H2S  (cytosol)
   Genes: 1714682_._3_._peg_._886